NAD biosynthesis in Massilia antarctica P8398

Genome GCF_015689335.1 (Betaproteobacteria); 9 of 9 orthologous groups present.

- NadB, Aspartate oxidase (COG0029; EC 1.4.3.16): IV454_RS23420 (WP_054262366.1, 538 aa)
  L-aspartate + O2 = iminosuccinate + H2O2
- NadA, Quinolinate synthase (COG0379; EC 2.5.1.72): IV454_RS23380 (WP_206088066.1, 377 aa)
  iminosuccinate + dihydroxyacetone phosphate = quinolinate + phosphate + 2 H2O + H(+)
- NadC, Nicotinate-nucleotide pyrophosphorylase (COG0157; EC 2.4.2.19): IV454_RS23385 (WP_206088067.1, 288 aa)
  nicotinate beta-D-ribonucleotide + CO2 + diphosphate = quinolinate + 5-phospho-alpha-D-ribose 1-diphosphate + 2 H(+)
- PncB, Nicotinate phosphoribosyltransferase (COG1488; EC 6.3.4.21): IV454_RS19665 (WP_206087456.1, 396 aa)
  5-phospho-alpha-D-ribose 1-diphosphate + nicotinate + ATP + H2O = nicotinate beta-D-ribonucleotide + ADP + phosphate + diphosphate
- NadD, Nicotinate mononucleotide adenylyltransferase (COG1057; EC 2.7.7.18): IV454_RS02215 (WP_054264399.1, 216 aa)
  nicotinate beta-D-ribonucleotide + ATP + H(+) = deamido-NAD(+) + diphosphate
- NadE, NAD+ synthase (COG0171; EC 6.3.1.5): IV454_RS19670 (WP_206087457.1, 565 aa), IV454_RS28830 (WP_206089017.1, 689 aa)
  deamido-NAD(+) + NH4(+) + ATP = AMP + diphosphate + NAD(+) + H(+)
- NadR, Nicotinamide mononucleotide adenylyltransferase (COG1056; EC 2.7.7.1): IV454_RS19675 (WP_206087458.1, 352 aa), IV454_RS19690 (WP_206087461.1, 331 aa)
  beta-nicotinamide D-ribonucleotide + ATP + H(+) = diphosphate + NAD(+)
- PncC, Nicotinamide mononucleotide deamidase (COG1546; EC 3.5.1.42): IV454_RS04150 (WP_206090448.1, 160 aa)
  beta-nicotinamide D-ribonucleotide + H2O = nicotinate beta-D-ribonucleotide + NH4(+)
- NadR3, Ribosylnicotinamide kinase (COG3172; EC 2.7.1.22): IV454_RS19690 (WP_206087461.1, 331 aa), IV454_RS30370 (WP_206089327.1, 173 aa)
  beta-nicotinamide D-riboside + ATP = beta-nicotinamide D-ribonucleotide + ADP + H(+)
